LPS lipid A biosynthesis in Conexibacter woesei DSM 14684

Class: Bacterial outer membrane biogenesis. Proteins placed by automatic annotation (unreviewed entries).

Member: UDP-N-acetylglucosamine diphosphorylase (EC 2.7.7.23); glucosamine-1-phosphate N-acetyltransferase (EC 2.3.1.157). Genes: glmU (Cwoe_5251, D3FEG5)
  N-acetyl-alpha-D-glucosamine 1-phosphate + UTP + H(+) = UDP-N-acetyl-alpha-D-glucosamine + diphosphate [RHEA:13509]
  alpha-D-glucosamine 1-phosphate + acetyl-CoA = N-acetyl-alpha-D-glucosamine 1-phosphate + CoA + H(+) [RHEA:13725]
